Pentose and glucuronate interconversions in unclassified Agathobaculum (metagenomic species pangenome msp_1128)
Subsystem of Gut microbiome atlas model msp_1128, a genome-scale metabolic model of unclassified Agathobaculum (metagenomic species pangenome msp_1128). It holds 5 reactions.
The model file names no subsystems; reactions are grouped by the subsystem or pathway that their identifiers have in BiGG, VMH, KEGG or MetaCyc, so a group may be only a fragment of its pathway.

1. D-xylose:NADP+ 1-oxidoreductase (rxn01042), EC 1.1.1.179
   NADP + Xylose <=> NADPH + H+ + D-Xylonolactone  (cytosol)

2. D-Altronate hydro-lyase (rxn01122), EC 4.2.1.7
   D-Altronate => H2O + 2-keto-3-deoxygluconate  (cytosol)

3. D-Mannonate:NAD+ 5-oxidoreductase (rxn01775), EC 1.1.1.57
   NAD + D-Mannonate <=> NADH + H+ + D-Fructuronate  (cytosol)

4. D-mannonate hydro-lyase (rxn03885), EC 4.2.1.8
   D-Mannonate => H2O + 2-keto-3-deoxygluconate  (cytosol)

5. rxn05122, EC 3.2.1.67
   H2O + Digalacturonate => 2 D-Galacturonate  (cytosol)